# Slc25a43
Organism: Mus musculus (translated from human by orthology)
Identifier: A2A3V2
Protein name: Solute carrier family 25 member 43

Regulation collected from pathway and interaction resources:
1. Ar (Androgen receptor) regulates transcription of Slc25a43 [HTRIdb; PMID 20610535]